One subsystem of EMBL GEMs Mycetocola miduiensis CGMCC 1 11101, a genome-scale metabolic model of Mycetocola miduiensis CGMCC 1 11101: 84 reactions and 99 genes.
The model file names no subsystems; reactions are grouped by the subsystem or pathway that their identifiers have in BiGG, VMH, KEGG or MetaCyc, so a group may be only a fragment of its pathway.

reaction | equation | compartment | EC | gene rule | PMID
2hh24dd hydratase | H2O + 2-Hydroxyhepta-2-4-dienedioate => 2,4-Dihydroxyhept-2-enedioate | cytosol | - | WP_090707809.1 | -
2,4-dihydroxyhept-2-ene-1,7-dioic acid aldolase | 2,4-Dihydroxyhept-2-enedioate => Pyruvate + Succinic semialdehyde | cytosol | 4.1.2.52 | WP_090707811.1 | -
Methylisocitrate lyase | Methylisocitrate <=> Pyruvate + Succinate | cytosol | 4.1.3.30 | WP_090708431.1 | -
5-dehydro-D-gluconate reductase | 5-Dehydro-D-gluconate + H+ + Nicotinamide adenine dinucleotide phosphate - reduced <=> D-Gluconate + Nicotinamide adenine dinucleotide phosphate | cytosol | 1.1.1.69 | WP_090711475.1 | -
Gluconokinase | ATP + D-Gluconate => 6-Phospho-D-gluconate + ADP + H+ | cytosol | 2.7.1.12 | WP_090712690.1 | -
N-acetylmuramate 6-phosphate hydrolase | N-acetylmuramate 6-phosphate + H2O => N-Acetyl-D-glucosamine 6-phosphate + D-Lactate | cytosol | 4.2.1.126 | WP_090708857.1 | -
N-acetylglucosamine-6-phosphate deacetylase | N-Acetyl-D-glucosamine 6-phosphate + H2O => Acetate + D-Glucosamine 6-phosphate | cytosol | 3.5.1.25 | WP_090712527.1 | -
Glucosamine-6-phosphate deaminase | D-Glucosamine 6-phosphate + H2O => D-Fructose 6-phosphate + Ammonium | cytosol | 3.5.99.6 | WP_090712457.1 or WP_090712483.1 | -
Mannitol-1-phosphate 5-dehydrogenase | D-Mannitol 1-phosphate + Nicotinamide adenine dinucleotide <=> D-Fructose 6-phosphate + H+ + Nicotinamide adenine dinucleotide - reduced | cytosol | 1.1.1.17 | WP_090712330.1 | -
Mannose-6-phosphate isomerase | D-Mannose 6-phosphate <=> D-Fructose 6-phosphate | cytosol | 5.3.1.8 | WP_090707967.1 or WP_090708241.1 or WP_090713236.1 | -
N-acetylmannosamine 6-phosphate epimerase | N-Acetyl-D-mannosamine 6-phosphate <=> N-Acetyl-D-glucosamine 6-phosphate | cytosol | 5.1.3.9 | WP_090708245.1 | -
N-Acetylneuraminate lyase | N-Acetylneuraminate => N-Acetyl-D-mannosamine + Pyruvate | cytosol | 4.1.3.3 | WP_090710136.1 | -
N-acetyl-D-mannosamine kinase | N-Acetyl-D-mannosamine + ATP => N-Acetyl-D-mannosamine 6-phosphate + ADP + H+ | cytosol | 2.7.1.60 | - | -
Alcohol dehydrogenase (glycerol) | D-Glyceraldehyde + H+ + Nicotinamide adenine dinucleotide - reduced <=> Glycerol + Nicotinamide adenine dinucleotide | cytosol | 1.1.1.72 | WP_090710115.1 | -
Glycerol kinase | ATP + Glycerol => ADP + Glycerol 3-phosphate + H+ | cytosol | 2.7.1.30 | WP_090707775.1 | -
Glycerol-3-phosphate dehydrogenase (NADP) | Glycerol 3-phosphate + Nicotinamide adenine dinucleotide phosphate <=> Dihydroxyacetone phosphate + H+ + Nicotinamide adenine dinucleotide phosphate - reduced | cytosol | 1.1.1.94 | WP_090709313.1 | -
Tagatose-bisphosphate aldolase | D-Tagatose 1,6-biphosphate <=> Dihydroxyacetone phosphate + Glyceraldehyde 3-phosphate | cytosol | 4.1.2.40 | WP_090708901.1 | -
Aldehyde dehydrogenase (phenylacetaldehyde, NAD) | H2O + Nicotinamide adenine dinucleotide + Phenylacetaldehyde <=> 2 H+ + Nicotinamide adenine dinucleotide - reduced + Phenylacetic acid | cytosol | 1.2.1.5 | WP_090711338.1 | -
Phenylacetate-CoA ligase | ATP + Coenzyme A + Phenylacetic acid => AMP + Phenylacetyl-CoA + Diphosphate | cytosol | 6.2.1.30 | WP_090711457.1 | -
Ring 1,2-phenylacetyl-CoA epoxidase (NADPH) | H+ + Nicotinamide adenine dinucleotide phosphate - reduced + O2 + Phenylacetyl-CoA => H2O + Nicotinamide adenine dinucleotide phosphate + Ring 1,2-epoxyphenylacetyl-CoA | cytosol | - | WP_090710464.1 and WP_090710467.1 and WP_090710469.1 and WP_090710472.1 and WP_090710474.1 | -
Ring 1,2-epoxyphenylacetyl-CoA isomerase (oxepin-CoA forming) | Ring 1,2-epoxyphenylacetyl-CoA <=> 2-oxepin-2(3H)-ylideneacetyl-CoA | cytosol | - | WP_090708440.1 | -
Oxepin-CoA hydrolase/ 3-oxo-5,6-dehydrosuberyl-CoA semialdehyde dehydrogenase (NADP+) | 2-oxepin-2(3H)-ylideneacetyl-CoA + 2 H2O + Nicotinamide adenine dinucleotide phosphate => 3-oxo-5,6-dehydrosuberyl-CoA + 2 H+ + Nicotinamide adenine dinucleotide phosphate - reduced | cytosol | - | WP_090710479.1 | -
3-oxo-5,6-dehydrosuberyl-CoA thiolase | 3-oxo-5,6-dehydrosuberyl-CoA + Coenzyme A => 2,3-dehydroadipyl-CoA + Acetyl-CoA | cytosol | 2.3.1.223 | WP_090708440.1 and WP_090711452.1 | -
2,3-dehydroadipyl-CoA hydratase | 2,3-dehydroadipyl-CoA + H2O <=> (3S)-3-Hydroxyadipyl-CoA | cytosol | 4.2.1.17 | WP_090710481.1 or WP_090711797.1 | -
3-hydroxyadipyl-CoA dehydrogenase (NAD+) | (3S)-3-Hydroxyadipyl-CoA + Nicotinamide adenine dinucleotide <=> H+ + Nicotinamide adenine dinucleotide - reduced + 3-Oxoadipyl-CoA | cytosol | 1.1.1.35 | WP_090711469.1 | -
Aldehyde dehydrogenase (butanal, NAD) | Butanal + H2O + Nicotinamide adenine dinucleotide => Butyrate (n-C4:0) + 2 H+ + Nicotinamide adenine dinucleotide - reduced | cytosol | - | WP_090710957.1 | -
Allantoate amidohydrolase | Allantoate + 2 H+ + 2 H2O => CO2 + 2 Ammonium + (-)-Ureidoglycolate | cytosol | 3.5.3.9 | WP_090708714.1 | -
L-arabinose isomerase | L-Arabinose <=> L-Ribulose | cytosol | 5.3.1.4 | WP_090708062.1 | -
L-ribulokinase (L-ribulose) | ATP + L-Ribulose => ADP + H+ + L-Ribulose 5-phosphate | cytosol | 2.7.1.16 | WP_090708066.1 | -
L-ribulose-phosphate 4-epimerase | L-Ribulose 5-phosphate <=> D-Xylulose 5-phosphate | cytosol | 5.1.3.4 | WP_090708064.1 | -
Arginine deiminase | L-Arginine + H2O => L-Citrulline + Ammonium | cytosol | 3.5.3.6 | WP_090708415.1 | -
3,5-cyclic-nucleotide phosphodiesterase | H2O + Cyclic diguanosine monophosphate => H+ + 5-Phosphoguanylyl(3->5)guanosine | cytosol | - | WP_090707865.1 or WP_090709644.1 or WP_090712070.1 or WP_090713051.1 | -
Cytidine hydrolase | Cytidine + H2O => Cytosine + D-Ribose | cytosol | 3.2.2.8 | WP_090713162.1 | -
Ribokinase | ATP + D-Ribose => ADP + H+ + Alpha-D-Ribose 5-phosphate | cytosol | 2.7.1.15 | WP_090707839.1 or WP_090709270.1 | -
Formyl-CoA Transferase | Formyl-CoA + Oxalate <=> Formate + Oxalyl-CoA | cytosol | 2.8.3.16 | WP_090710097.1 | -
Fructose-1-phosphate kinase | ATP + D-Fructose 1-phosphate => ADP + D-Fructose 1,6-bisphosphate + H+ | cytosol | 2.7.1.56 | WP_090707956.1 or WP_090712479.1 | -
Fructoselysine Kinase | ATP + Fructoselysine => ADP + Fructoselysine Phosphate + H+ | cytosol | - | WP_090711352.1 | -
Fructoselysine phosphate deglycase | Fructoselysine Phosphate + H2O <=> D-Glucose 6-phosphate + L-Lysine | cytosol | - | WP_090711350.1 | -
Phosphoglucomutase | D-Glucose 1-phosphate <=> D-Glucose 6-phosphate | cytosol | 5.4.2.5 | WP_090708097.1 or WP_090708368.1 | -
Alpha,alpha-trehalose-phosphate synthase (UDP-forming) | D-Glucose 6-phosphate + UDPglucose => H+ + Alpha,alpha'-Trehalose 6-phosphate + UDP | cytosol | 2.4.1.15 | WP_090709672.1 | -
Trehalose-6-phosphate hydrolase | H2O + Alpha,alpha'-Trehalose 6-phosphate => D-Glucose 6-phosphate + D-Glucose | cytosol | 3.2.1.93 | WP_090710910.1 | -
Xylose isomerase | D-Glucose <=> D-Fructose | cytosol | 5.3.1.5 | WP_090710006.1 | -
Hexokinase (D-fructose:ATP) | ATP + D-Fructose => ADP + D-Fructose 6-phosphate + H+ | cytosol | 2.7.1.4 | WP_090708180.1 or WP_090708719.1 or WP_090711742.1 or WP_090712482.1 | -
Trehalose-phosphatase | H2O + Alpha,alpha'-Trehalose 6-phosphate => Phosphate + Trehalose | cytosol | 3.1.3.12 | WP_090709142.1 and WP_090709636.1 | -
Maltose trehalose isomerase | Trehalose <=> Maltose | cytosol | 5.4.99.16 | WP_090709727.1 or WP_090711663.1 | -
Glucuronate isomerase (D-glucuronate) | D-Glucuronate <=> D-Fructuronate | cytosol | 5.3.1.12 | - | -
Mannonate oxidoreductase | D-Mannonate + Nicotinamide adenine dinucleotide <=> D-Fructuronate + H+ + Nicotinamide adenine dinucleotide - reduced | cytosol | 1.1.1.57 | WP_090707972.1 | -
Hydroxypyruvate isomerase | Hydroxypyruvate <=> 2-Hydroxy-3-oxopropanoate | cytosol | 5.3.1.22 | WP_090708882.1 or WP_090708884.1 | -
Tartronate semialdehyde reductase | 2-Hydroxy-3-oxopropanoate + H+ + Nicotinamide adenine dinucleotide - reduced <=> (R)-Glycerate + Nicotinamide adenine dinucleotide | cytosol | 1.1.1.60 | WP_090709234.1 or WP_090711411.1 | -
Hydroxypyruvate reductase (NADH) | H+ + Hydroxypyruvate + Nicotinamide adenine dinucleotide - reduced => (R)-Glycerate + Nicotinamide adenine dinucleotide | cytosol | 1.1.1.81 | WP_090708402.1 | -
L-idonate 5-dehydrogenase | 5-Dehydro-D-gluconate + H+ + Nicotinamide adenine dinucleotide - reduced <=> L-Idonate + Nicotinamide adenine dinucleotide | cytosol | 1.1.1.366 | WP_090711477.1 | -
L-indonate 5-dehydrogenase (NADP) | 5-Dehydro-D-gluconate + H+ + Nicotinamide adenine dinucleotide phosphate - reduced => L-Idonate + Nicotinamide adenine dinucleotide phosphate | cytosol | 1.1.1.264 | WP_090711477.1 | -
Ketoinositol reductase | Myo-Inositol + Nicotinamide adenine dinucleotide phosphate <=> H+ + Nicotinamide adenine dinucleotide phosphate - reduced + 2-Inosose | cytosol | - | WP_090710001.1 or WP_090711708.1 | -
B-galactosidase | H2O + Lactose => D-Galactose + D-Glucose | cytosol | 3.2.1.23 | WP_090709276.1 | -
Galactokinase | ATP + D-Galactose <=> ADP + Alpha-D-Galactose 1-phosphate + H+ | cytosol | 2.7.1.6 | WP_090712495.1 | -
Lactaldehyde dehydrogenase | H2O + L-Lactaldehyde + Nicotinamide adenine dinucleotide => 2 H+ + L-Lactate + Nicotinamide adenine dinucleotide - reduced | cytosol | 1.2.1.22 | WP_090710957.1 | -
Lacaldehyde reductase (S-propane-1,2-diol forming) | H+ + L-Lactaldehyde + Nicotinamide adenine dinucleotide - reduced <=> (S)-Propane-1,2-diol + Nicotinamide adenine dinucleotide | cytosol | 1.1.1.77 | WP_090710100.1 or WP_090712683.1 | -
2-methylcitrate synthase | H2O + Oxaloacetate + Propanoyl-CoA => 2-Methylcitrate + Coenzyme A + H+ | cytosol | 2.3.3.5 | - | -
2-methylcitrate dehydratase | 2-Methylcitrate => Cis-2-Methylaconitate + H2O | cytosol | 4.2.1.79 | WP_090708433.1 | -
2-methylisocitrate dehydratase | Cis-2-Methylaconitate + H2O <=> Methylisocitrate | cytosol | 4.2.1.99 | - | -
Maltodextrin glucosidase (maltoheptaose) | H2O + Maltoheptaose => D-Glucose + Maltohexaose | cytosol | 3.2.1.20 | WP_090710910.1 | -
Maltodextrin glucosidase (maltohexaose) | H2O + Maltohexaose => D-Glucose + Maltopentaose | cytosol | 3.2.1.20 | WP_090710910.1 | -
Maltodextrin glucosidase (maltopentaose) | H2O + Maltopentaose => D-Glucose + Maltotetraose | cytosol | 3.2.1.74 | WP_090710910.1 | -
Maltodextrin glucosidase (maltotetraose) | H2O + Maltotetraose => D-Glucose + Maltotriose | cytosol | - | WP_090710910.1 | -
Maltodextrin glucosidase (maltotriose) | H2O + Maltotriose => D-Glucose + Maltose | cytosol | 3.2.1.20 | WP_090710910.1 | -
D-mannonate hydrolyase | D-Mannonate => 2-Dehydro-3-deoxy-D-gluconate + H2O | cytosol | 4.2.1.8 | - | -
2-oxopent-4-enoate hydratase | H2O + 2-Oxopent-4-enoate => 4-Hydroxy-2-oxopentanoate | cytosol | 4.2.1.80 | WP_090707809.1 or WP_090710231.1 or WP_090713123.1 | -
4-hydroxy-2-oxopentanoate aldolase | 4-Hydroxy-2-oxopentanoate => Acetaldehyde + Pyruvate | cytosol | 4.1.3.39 | WP_090708447.1 | -
Aldehyde dehydrogenase (acetaldehyde, NAD) | Acetaldehyde + H2O + Nicotinamide adenine dinucleotide => Acetate + 2 H+ + Nicotinamide adenine dinucleotide - reduced | cytosol | 1.2.1.5 | WP_090709954.1 or WP_090710244.1 or WP_090710957.1 or WP_090712683.1 or (WP_090710957.1 and WP_090712683.1) | -
Phosphofructokinase | ATP + D-Tagatose 6-phosphate => ADP + H+ + D-Tagatose 1,6-biphosphate | cytosol | 2.7.1.56 | WP_090712479.1 | -
Phosphoglycolate phosphatase | 2-Phosphoglycolate + H2O => Glycolate + Phosphate | cytosol | 3.1.3.18 | WP_090708097.1 or WP_090708531.1 | -
Glycolate oxidase | Glycolate + Ubiquinone-8 => Glyoxylate + Ubiquinol-8 | cytosol | - | WP_090712461.1 | -
Glycolate oxidase | Glycolate + Menaquinone 8 => Glyoxylate + Menaquinol 8 | cytosol | - | WP_090712461.1 | -
Glycolate oxidase | 2-Demethylmenaquinone 8 + Glycolate => 2-Demethylmenaquinol 8 + Glyoxylate | cytosol | - | WP_090712461.1 | -
Phosphomannomutase | D-Mannose 1-phosphate <=> D-Mannose 6-phosphate | cytosol | 5.4.2.8 | WP_090712369.1 or WP_090713168.1 | -
Mannose 6-phosphate phosphatase | H2O + D-Mannose 6-phosphate => D-Mannose + Phosphate | cytosol | - | WP_090713274.1 | -
Hexokinase (D-mannose:ATP) | ATP + D-Mannose => ADP + H+ + D-Mannose 6-phosphate | cytosol | 2.7.1.7 | WP_090712482.1 | -
Phosphate acetyltransferase | Phosphate + Propanoyl-CoA => Coenzyme A + Propanoyl phosphate | cytosol | 2.3.1.8 | - | -
Propionate kinase | ADP + Propanoyl phosphate <=> ATP + Propionate (n-C3:0) | cytosol | 2.7.2.15 | WP_090708019.1 | -
Sucrose hydrolyzing enzyme | H2O + Sucrose => D-Fructose + D-Glucose | cytosol | 3.2.1.48 | WP_090710910.1 | -
UDPglucose 4-epimerase | UDPglucose <=> UDPgalactose | cytosol | 5.1.3.2 | WP_090707876.1 or WP_090707907.1 or WP_090708109.1 or WP_090708898.1 or WP_090710650.1 or WP_090713203.1 or WP_090713224.1 or WP_090713240.1 | -
Uridine hydrolase | H2O + Uridine => D-Ribose + Uracil | cytosol | 3.2.2.3 | WP_090713162.1 | -
Xylose isomerase | D-Xylose <=> D-Xylulose | cytosol | 5.3.1.5 | WP_090710006.1 | -
Xylulokinase | ATP + D-Xylulose => ADP + H+ + D-Xylulose 5-phosphate | cytosol | 2.7.1.17 | WP_090708048.1 or WP_090708797.1 or WP_090710117.1 | -

Genes: WP_090707809.1, WP_090711475.1, WP_090708857.1, WP_090710136.1, WP_090712527.1, WP_090710115.1, WP_090711338.1, WP_090709954.1, WP_090710244.1, WP_090710957.1, WP_090712683.1, WP_090708714.1, WP_090708245.1, WP_090708062.1, WP_090708415.1, WP_090707865.1, WP_090709644.1, WP_090712070.1, WP_090713051.1, WP_090713162.1, WP_090710481.1, WP_090711797.1, WP_090707811.1, WP_090710097.1, WP_090707956.1, WP_090712479.1, WP_090711350.1, WP_090711352.1, WP_090709313.1, WP_090712457.1, WP_090712483.1, WP_090712495.1, WP_090712461.1, WP_090707775.1, WP_090712690.1, WP_090711469.1, WP_090712482.1, WP_090708180.1, WP_090708719.1, WP_090711742.1, WP_090708447.1, WP_090708882.1, WP_090708884.1, WP_090708402.1, WP_090711477.1, WP_090710001.1, WP_090711708.1, WP_090709276.1, WP_090710100.1, WP_090712330.1, WP_090707967.1, WP_090708241.1, WP_090713236.1, WP_090707972.1, WP_090708433.1, WP_090708431.1, WP_090710910.1, WP_090713274.1, WP_090709727.1, WP_090711663.1, WP_090710231.1, WP_090713123.1, WP_090710479.1, WP_090708440.1, WP_090711452.1, WP_090710464.1, WP_090710467.1, WP_090710469.1, WP_090710472.1, WP_090710474.1, WP_090711457.1, WP_090708097.1, WP_090708531.1, WP_090708368.1, WP_090712369.1, WP_090713168.1, WP_090708019.1, WP_090707839.1, WP_090709270.1, WP_090708066.1, WP_090708064.1, WP_090708901.1, WP_090709142.1, WP_090709636.1, WP_090709672.1, WP_090709234.1, WP_090711411.1, WP_090707876.1, WP_090707907.1, WP_090708109.1, WP_090708898.1, WP_090710650.1, WP_090713203.1, WP_090713224.1, WP_090713240.1, WP_090710006.1, WP_090708048.1, WP_090708797.1, WP_090710117.1

Subsystem: Alternate Carbon Metabolism